MapMan bin: Protein biosynthesis > ribosome biogenesis > rRNA biosynthesis > post-transcriptional rRNA modification > methylation > C/D small nucleolar ribonucleoprotein (snoRNP) rRNA methylation complex > snoRNP scaffold component Nop56
Species: Fragaria vesca
Database: MapMan bin assignment (PLAZA 5.0)
Identifier: 17.1.1.2.1.5.2
Parent bin: Protein biosynthesis > ribosome biogenesis > rRNA biosynthesis > post-transcriptional rRNA modification > methylation > C/D small nucleolar ribonucleoprotein (snoRNP) rRNA methylation complex

Genes assigned to this bin (1):
- FvH4_5g07871
